Organism: Genlisea aurea. Proteins placed by automatic annotation (unreviewed entries).

Other members. Genes: M569_14101 (S8C1X4), M569_09715 (S8CK38), M569_07175 (S8CK86), M569_04974 (S8CRC9), M569_04617 (S8CTG6), M569_03735 (S8D118), M569_02171 (S8D587), M569_00282 (S8DAE7), M569_14865 (S8DKC9), M569_11110 (S8DUT7), M569_09890 (S8DY76), M569_06238 (S8DYY6), M569_07234 (S8E5A4), M569_00921 (S8EME5)

Pathway: glycosylphosphatidylinositol-anchor biosynthesis (glycolipid biosynthesis) in Genlisea aurea.
